Protein biosynthesis > aminoacyl-tRNA synthetase activities > glutamine-tRNA ligase
Populus trichocarpa, MapMan bin assignment (PLAZA 5.0)

Identifier: 17.2.6
Parent bin: Protein biosynthesis > aminoacyl-tRNA synthetase activities

Genes assigned to this bin (1):
- LOC7482845 (glutamine--tRNA ligase, cytoplasmic)
